Inorganic Ion Transport and Metabolism in Sphingopyxis baekryungensis DSM 16222
Subsystem of EMBL GEMs Sphingopyxis baekryungensis DSM 16222, a genome-scale metabolic model of Sphingopyxis baekryungensis DSM 16222. It holds 37 reactions and 20 genes.
The model file names no subsystems; reactions are grouped by the subsystem or pathway that their identifiers have in BiGG, VMH, KEGG or MetaCyc, so a group may be only a fragment of its pathway.

- Calcium [cytosol] + Sodium [periplasm] ⇌ Sodium [cytosol] + Calcium [periplasm]. Calcium / sodium antiporter (1:1), no gene assigned.
- H+ [cytosol] + 2 Chloride [periplasm] → 2 Chloride [cytosol] + H+ [periplasm]. Chloride transport out via proton antiport (2:1) (periplasm), encoded by WP_022674447.1.
- ATP [cytosol] + Co2+ [cytosol] + H2O [cytosol] → ADP [cytosol] + H+ [cytosol] + Phosphate [cytosol] + Co2+ [periplasm]. Cobalt (Co+2) ABC transporter (periplasm), encoded by WP_022674291.1.
- Co2+ [cytosol] + H+ [periplasm] → H+ [cytosol] + Co2+ [periplasm]. Cobalt (Co+2) transport out via proton antiport (periplasm), encoded by WP_022672207.1 or WP_022673023.1 or WP_022674261.1.
- 4 Cu+ + 4 H+ + O2 → 4 Cu2+ + 2 H2O in the periplasm. Cuprous Oxidase (Cu+1) (EC 1.16.3), encoded by WP_022673021.1.
- Cu2+ [periplasm] → Cu2+ [cytosol]. Copper transport in via permease (no H+), no gene assigned.
- ATP [cytosol] + Cu2+ [cytosol] + H2O [cytosol] → ADP [cytosol] + H+ [cytosol] + Phosphate [cytosol] + Cu2+ [periplasm]. Copper (Cu+2) ABC transporter (periplasm) (EC 3.6.3.4), encoded by WP_022674291.1.
- ATP [cytosol] + H2O [cytosol] + Fe(III)dicitrate [periplasm] → ADP [cytosol] + 2 Citrate [cytosol] + Fe3+ [cytosol] + H+ [cytosol] + Phosphate [cytosol]. Iron transport from ferric-dicitrate via ABC system (periplasm), no gene assigned.
- ATP [cytosol] + H2O [cytosol] + Fe-enterobactin [periplasm] → ADP [cytosol] + Fe-enterobactin [cytosol] + H+ [cytosol] + Phosphate [cytosol]. Fe-enterobactin transport via ABC system (periplasm) (EC 3.6.3.34), no gene assigned.
- 2 Fe-enterobactin + Reduced FMN → 2 Enterochelin + 2 Fe2+ + FMN + 2 H+ in the cytosol. Fe-enterobactin reduction (Fe(III)-unloading), no gene assigned.
- Fe2+ [cytosol] + H+ [periplasm] → H+ [cytosol] + Fe2+ [periplasm]. Iron (Fe+2) transport out via proton antiport (periplasm), encoded by WP_022674261.1.
- ATP [cytosol] + H2O [cytosol] + Fe2+ [periplasm] → ADP [cytosol] + Fe2+ [cytosol] + H+ [cytosol] + Phosphate [cytosol]. Iron (II) transport via ABC system (periplasm), encoded by WP_022672226.1 or WP_022673544.1.
- Fe2+ [periplasm] + H+ [periplasm] → Fe2+ [cytosol] + H+ [cytosol]. Iron (II) transport in via proton symport (periplasm), encoded by WP_051137215.1.
- 4 Fe2+ + 4 H+ + O2 → 4 Fe3+ + 2 H2O in the periplasm. Ferroxidase (EC 1.16.3.1), encoded by WP_022673021.1.
- Enterochelin [periplasm] + H+ [periplasm] → H+ [cytosol] + Enterochelin [extracellular space]. Enterochelin transport (secretion periplasm), encoded by WP_022672792.1.
- ATP [cytosol] + H2O [cytosol] + Hg2+ [cytosol] → ADP [cytosol] + H+ [cytosol] + Phosphate [cytosol] + Hg2+ [periplasm]. Mercury (Hg+2) ABC transporter (periplasm), encoded by WP_022674291.1.
- Hg2+ [cytosol] + H+ [periplasm] → H+ [cytosol] + Hg2+ [periplasm]. Mercury (Hg+2) transport out via proton antiport (periplasm), encoded by WP_022674261.1.
- Magnesium [periplasm] → Magnesium [cytosol]. Magnesium (+2) transport in via diffusion, no gene assigned.
- Mn2+ [cytosol] + H+ [periplasm] → H+ [cytosol] + Mn2+ [periplasm]. Manganese (Mn+2) transport out via proton antiport (periplasm), encoded by WP_022672207.1 or WP_022673023.1 or WP_022674261.1.
- ATP [cytosol] + H2O [cytosol] + Molybdate [periplasm] → ADP [cytosol] + H+ [cytosol] + Molybdate [cytosol] + Phosphate [cytosol]. Molybdate transport via ABC system (periplasm) (EC 3.6.3.29), encoded by WP_022673298.1 and WP_022673299.1 and WP_022673300.1.
- Sodium [cytosol] + H+ [periplasm] → H+ [cytosol] + Sodium [periplasm]. Sodium transport out via proton antiport (cytoplasm to periplasm), encoded by WP_022672173.1 or WP_022672454.1 or WP_084489088.1.
- Ammonium [periplasm] ⇌ Ammonium [cytosol]. Ammonia reversible transport (periplasm), encoded by WP_022673982.1 (can also be spontaneous).
- ATP [cytosol] + H2O [cytosol] + Nickel [cytosol] → ADP [cytosol] + H+ [cytosol] + Phosphate [cytosol] + Nickel [periplasm]. Nickle (Ni+2) ABC transporter (periplasm) (EC 3.6.3.24), encoded by WP_022674291.1.
- Nickel [cytosol] + H+ [periplasm] → H+ [cytosol] + Nickel [periplasm]. Nickle (Ni+2) transport out via proton antiport (periplasm), encoded by WP_022672207.1 or WP_022673023.1 or WP_022674261.1.
- O2 [periplasm] ⇌ O2 [cytosol]. O2 transport via diffusion (periplasm), spontaneous (no gene).
- ATP [cytosol] + H2O [cytosol] + Salmochelin-S4-Fe-III [periplasm] → ADP [cytosol] + H+ [cytosol] + Phosphate [cytosol] + Salmochelin-S4-Fe-III [cytosol]. Salmochelin S4 Fe III transport via ABC system periplasm, no gene assigned.
- Reduced FMN + 2 Salmochelin-S4-Fe-III → 2 Fe2+ + FMN + 2 H+ + 2 Salmochelin-S4 in the cytosol. Salmochelin S4 Fe III reduction Fe III unloading, no gene assigned.
- H+ [periplasm] + Salmochelin-S4 [periplasm] → H+ [cytosol] + Salmochelin-S4 [extracellular space]. Salmochelin S4 transport secretion periplasm, no gene assigned.
- ATP [cytosol] + H2O [cytosol] + Sulfate [periplasm] → ADP [cytosol] + H+ [cytosol] + Phosphate [cytosol] + Sulfate [cytosol]. Sulfate transport via ABC system (periplasm) (EC 3.6.3.25), encoded by WP_022673298.1 and WP_022673299.1 and WP_022673300.1.
- ATP [cytosol] + Cadmium [cytosol] + H2O [cytosol] → ADP [cytosol] + H+ [cytosol] + Phosphate [cytosol] + Cadmium [periplasm]. Cadmium (Cd+2) ABC transporter (periplasm) (EC 3.6.3.46), encoded by WP_022674291.1.
- Cadmium [periplasm] → Cadmium [cytosol]. Cadmium (+2) transport in via permease (no H+), no gene assigned.
- Cadmium [cytosol] + H+ [periplasm] → H+ [cytosol] + Cadmium [periplasm]. Cadmium (Cd+2) transport out via proton antiport (periplasm), encoded by WP_022672207.1 or WP_022673023.1 or WP_022674261.1.
- H+ [periplasm] + Potassium [periplasm] → H+ [cytosol] + Potassium [cytosol]. Potassium transport in via proton symport (periplasm), encoded by WP_022672724.1 or WP_022674149.1.
- Potassium [cytosol] + H+ [periplasm] → H+ [cytosol] + Potassium [periplasm]. Potassium transport out via proton antiport (periplasm), encoded by WP_022672173.1 or WP_084488931.1.
- ATP [cytosol] + H2O [cytosol] + Zinc [cytosol] → ADP [cytosol] + H+ [cytosol] + Phosphate [cytosol] + Zinc [periplasm]. Zinc (Zn+2) ABC transporter, efflux (periplasm) (EC 3.6.3.5), encoded by WP_022674291.1.
- Zinc [periplasm] → Zinc [cytosol]. Zinc transport in via permease (no H+), no gene assigned.
- Zinc [cytosol] + H+ [periplasm] → H+ [cytosol] + Zinc [periplasm]. Zinc (Zn+2) transport out via proton antiport (periplasm), encoded by WP_022672207.1 or WP_022673023.1 or WP_022674261.1.

Genes: WP_022674291.1, WP_022672207.1, WP_022673023.1, WP_022674261.1, WP_022674447.1, WP_022673021.1, WP_022672226.1, WP_022673544.1, WP_051137215.1, WP_022672792.1, WP_022672724.1, WP_022674149.1, WP_022672173.1, WP_084488931.1, WP_022673298.1, WP_022673299.1, WP_022673300.1, WP_022672454.1, WP_084489088.1, WP_022673982.1